Organism: Lonicera japonica
Source: MapMan bin assignment (PLAZA 5.0)

Biosynthesis (1):
Lj9A460T56

Perception and signal transduction (3):
Lj1A588G25, Lj2A354T53, Lj7C678T7

Conjugation and degradation (3):
Lj2A151T45, Lj2A151T48, Lj6A271T52

Transport (1):
Lj5C190T9

MapMan bin: Phytohormone action > salicylic acid
Identifier: 11.8
Parent bin: Phytohormone action
Child terms with annotated genes: Phytohormone action > salicylic acid > biosynthesis (1); Phytohormone action > salicylic acid > perception and signal transduction (3); Phytohormone action > salicylic acid > conjugation and degradation (3); Phytohormone action > salicylic acid > transport (1)
